MapMan bin: Coenzyme metabolism > iron-sulfur cluster assembly machinery > plastidial SUF system > assembly phase > SUF-BCD scaffold complex > component SUF-B
Species: Lotus japonicus
Database: MapMan bin assignment (MapMan store resource 543)
Identifier: 7.11.1.1.1.1
Parent bin: Coenzyme metabolism > iron-sulfur cluster assembly machinery > plastidial SUF system > assembly phase > SUF-BCD scaffold complex

Genes assigned to this bin (1):
- lotjagi5g1v0068200
